Cell Envelope Biosynthesis in Legionella tunisiensis LegM
Subsystem of EMBL GEMs Legionella tunisiensis LegM, a genome-scale metabolic model of Legionella tunisiensis LegM. It holds 94 reactions and 20 genes.
The model file names no subsystems; reactions are grouped by the subsystem or pathway that their identifiers have in BiGG, VMH, KEGG or MetaCyc, so a group may be only a fragment of its pathway.

1. 3-oxoacyl-[acyl-carrier-protein] reductase (n-C4:0) (3OAR40), EC 1.1.1.100
   Acetoacetyl-ACP + H+ + Nicotinamide adenine dinucleotide phosphate - reduced ⇌ (3R)-3-Hydroxyacyl-[acyl-carrier protein] + Nicotinamide adenine dinucleotide phosphate  (cytosol)
   Genes: WP_019215612.1 or WP_026069257.1 or WP_026069427.1

2. 3-hydroxyacyl-[acyl-carrier-protein] dehydratase (n-C4:0) (3HAD40), EC 4.2.1.58
   (3R)-3-Hydroxyacyl-[acyl-carrier protein] → But-2-enoyl-[acyl-carrier protein] + H2O  (cytosol)
   Genes: WP_019217888.1

3. Enoyl-[acyl-carrier-protein] reductase (NADH) (n-C4:0) (EAR40x), EC 2.3.1.-
   But-2-enoyl-[acyl-carrier protein] + H+ + Nicotinamide adenine dinucleotide - reduced → Butyryl-ACP (n-C4:0ACP) + Nicotinamide adenine dinucleotide  (cytosol)
   Genes: WP_019218227.1 or WP_026069331.1

4. 3-oxoacyl-[acyl-carrier-protein] synthase (n-C6:0) (3OAS60), EC 2.3.1.86
   Butyryl-ACP (n-C4:0ACP) + H+ + Malonyl-[acyl-carrier protein] → 3-Oxohexanoyl-[acyl-carrier protein] + Acyl carrier protein + CO2  (cytosol)
   Genes: WP_019216952.1 or WP_019217887.1

5. 3-oxoacyl-[acyl-carrier-protein] reductase (n-C6:0) (3OAR60), EC 2.3.1.86
   3-Oxohexanoyl-[acyl-carrier protein] + H+ + Nicotinamide adenine dinucleotide phosphate - reduced ⇌ (R)-3-Hydroxyhexanoyl-[acyl-carrier protein] + Nicotinamide adenine dinucleotide phosphate  (cytosol)
   Genes: WP_019215612.1 or WP_026069257.1 or WP_026069427.1

6. 3-hydroxyacyl-[acyl-carrier-protein] dehydratase (n-C6:0) (3HAD60), EC 4.2.1.59
   (R)-3-Hydroxyhexanoyl-[acyl-carrier protein] → H2O + Trans-Hex-2-enoyl-[acyl-carrier protein]  (cytosol)
   Genes: WP_019217888.1

7. Enoyl-[acyl-carrier-protein] reductase (NADH) (n-C6:0) (EAR60x), EC 2.3.1.-
   H+ + Nicotinamide adenine dinucleotide - reduced + Trans-Hex-2-enoyl-[acyl-carrier protein] → Hexanoyl-ACP (n-C6:0ACP) + Nicotinamide adenine dinucleotide  (cytosol)
   Genes: WP_019218227.1 or WP_026069331.1

8. 3-oxoacyl-[acyl-carrier-protein] synthase (n-C8:0) (3OAS80), EC 2.3.1.86
   H+ + Hexanoyl-ACP (n-C6:0ACP) + Malonyl-[acyl-carrier protein] → 3-Oxooctanoyl-[acyl-carrier protein] + Acyl carrier protein + CO2  (cytosol)
   Genes: WP_019216952.1 or WP_019217887.1

9. 3-oxoacyl-[acyl-carrier-protein] reductase (n-C8:0) (3OAR80), EC 2.3.1.86
   3-Oxooctanoyl-[acyl-carrier protein] + H+ + Nicotinamide adenine dinucleotide phosphate - reduced ⇌ (R)-3-Hydroxyoctanoyl-[acyl-carrier protein] + Nicotinamide adenine dinucleotide phosphate  (cytosol)
   Genes: WP_019215612.1 or WP_026069257.1 or WP_026069427.1

10. 3-hydroxyacyl-[acyl-carrier-protein] dehydratase (n-C8:0) (3HAD80), EC 4.2.1.59
   (R)-3-Hydroxyoctanoyl-[acyl-carrier protein] → H2O + Trans-Oct-2-enoyl-[acyl-carrier protein]  (cytosol)
   Genes: WP_019217888.1

11. Enoyl-[acyl-carrier-protein] reductase (NADH) (n-C8:0) (EAR80x), EC 2.3.1.-
   H+ + Nicotinamide adenine dinucleotide - reduced + Trans-Oct-2-enoyl-[acyl-carrier protein] → Nicotinamide adenine dinucleotide + Octanoyl-ACP (n-C8:0ACP)  (cytosol)
   Genes: WP_019218227.1 or WP_026069331.1

12. 3-oxoacyl-[acyl-carrier-protein] synthase (n-C10:0) (3OAS100), EC 2.3.1.86
   H+ + Malonyl-[acyl-carrier protein] + Octanoyl-ACP (n-C8:0ACP) → 3-Oxodecanoyl-[acyl-carrier protein] + Acyl carrier protein + CO2  (cytosol)
   Genes: WP_019216952.1 or WP_019217887.1

13. 3-oxoacyl-[acyl-carrier-protein] reductase (n-C10:0) (3OAR100), EC 2.3.1.86
   3-Oxodecanoyl-[acyl-carrier protein] + H+ + Nicotinamide adenine dinucleotide phosphate - reduced ⇌ (R)-3-Hydroxydecanoyl-[acyl-carrier protein] + Nicotinamide adenine dinucleotide phosphate  (cytosol)
   Genes: WP_019215612.1 or WP_026069257.1 or WP_026069427.1

14. 3-hydroxyacyl-[acyl-carrier-protein] dehydratase (n-C10:0) (3HAD100), EC 4.2.1.59
   (R)-3-Hydroxydecanoyl-[acyl-carrier protein] → H2O + Trans-Dec-2-enoyl-[acyl-carrier protein]  (cytosol)
   Genes: WP_019217888.1

15. Enoyl-[acyl-carrier-protein] reductase (NADH) (n-C10:0) (EAR100x), EC 2.3.1.-
   H+ + Nicotinamide adenine dinucleotide - reduced + Trans-Dec-2-enoyl-[acyl-carrier protein] → Decanoyl-ACP (n-C10:0ACP) + Nicotinamide adenine dinucleotide  (cytosol)
   Genes: WP_019218227.1 or WP_026069331.1

16. 3-oxoacyl-[acyl-carrier-protein] synthase (n-C12:0) (3OAS120), EC 2.3.1.86
   Decanoyl-ACP (n-C10:0ACP) + H+ + Malonyl-[acyl-carrier protein] → 3-Oxododecanoyl-[acyl-carrier protein] + Acyl carrier protein + CO2  (cytosol)
   Genes: WP_019216952.1 or WP_019217887.1

17. 3-oxoacyl-[acyl-carrier-protein] reductase (n-C12:0) (3OAR120), EC 2.3.1.86
   3-Oxododecanoyl-[acyl-carrier protein] + H+ + Nicotinamide adenine dinucleotide phosphate - reduced ⇌ (R)-3-Hydroxydodecanoyl-[acyl-carrier protein] + Nicotinamide adenine dinucleotide phosphate  (cytosol)
   Genes: WP_019215612.1 or WP_026069257.1 or WP_026069427.1

18. 3-hydroxyacyl-[acyl-carrier-protein] dehydratase (n-C12:0) (3HAD120), EC 4.2.1.59
   (R)-3-Hydroxydodecanoyl-[acyl-carrier protein] → H2O + Trans-Dodec-2-enoyl-[acyl-carrier protein]  (cytosol)
   Genes: WP_019217888.1

19. Enoyl-[acyl-carrier-protein] reductase (NADH) (n-C12:0) (EAR120x), EC 2.3.1.-
   H+ + Nicotinamide adenine dinucleotide - reduced + Trans-Dodec-2-enoyl-[acyl-carrier protein] → Dodecanoyl-ACP (n-C12:0ACP) + Nicotinamide adenine dinucleotide  (cytosol)
   Genes: WP_019218227.1 or WP_026069331.1

20. 3-oxoacyl-[acyl-carrier-protein] synthase (n-C14:0) (3OAS140), EC 2.3.1.86
   Dodecanoyl-ACP (n-C12:0ACP) + H+ + Malonyl-[acyl-carrier protein] → 3-Oxotetradecanoyl-[acyl-carrier protein] + Acyl carrier protein + CO2  (cytosol)
   Genes: WP_019216952.1 or WP_019217887.1

21. 3-oxoacyl-[acyl-carrier-protein] reductase (n-C14:0) (3OAR140), EC 2.3.1.86
   3-Oxotetradecanoyl-[acyl-carrier protein] + H+ + Nicotinamide adenine dinucleotide phosphate - reduced ⇌ (R)-3-Hydroxytetradecanoyl-[acyl-carrier protein] + Nicotinamide adenine dinucleotide phosphate  (cytosol)
   Genes: WP_019215612.1 or WP_026069257.1 or WP_026069427.1

22. 3-hydroxyacyl-[acyl-carrier-protein] dehydratase (n-C14:0) (3HAD140), EC 4.2.1.59
   (R)-3-Hydroxytetradecanoyl-[acyl-carrier protein] → H2O + Trans-Tetradec-2-enoyl-[acyl-carrier protein]  (cytosol)
   Genes: WP_019217888.1

23. Enoyl-[acyl-carrier-protein] reductase (NADH) (n-C14:0) (EAR140x), EC 2.3.1.-
   H+ + Nicotinamide adenine dinucleotide - reduced + Trans-Tetradec-2-enoyl-[acyl-carrier protein] → Myristoyl-ACP (n-C14:0ACP) + Nicotinamide adenine dinucleotide  (cytosol)
   Genes: WP_019218227.1 or WP_026069331.1

24. 3-oxoacyl-[acyl-carrier-protein] synthase (n-C16:0) (3OAS160), EC 2.3.1.86
   H+ + Malonyl-[acyl-carrier protein] + Myristoyl-ACP (n-C14:0ACP) → 3-Oxohexadecanoyl-[acyl-carrier protein] + Acyl carrier protein + CO2  (cytosol)
   Genes: WP_019216952.1 or WP_019217887.1

25. 3-oxoacyl-[acyl-carrier-protein] reductase (n-C16:0) (3OAR160), EC 2.3.1.86
   3-Oxohexadecanoyl-[acyl-carrier protein] + H+ + Nicotinamide adenine dinucleotide phosphate - reduced ⇌ R-3-hydroxypalmitoyl-[acyl-carrier protein] + Nicotinamide adenine dinucleotide phosphate  (cytosol)
   Genes: WP_019215612.1 or WP_026069257.1 or WP_026069427.1

26. 3-hydroxyacyl-[acyl-carrier-protein] dehydratase (n-C16:0) (3HAD160), EC 4.2.1.59
   R-3-hydroxypalmitoyl-[acyl-carrier protein] → H2O + Trans-Hexadec-2-enoyl-[acyl-carrier protein]  (cytosol)
   Genes: WP_019217888.1

27. Enoyl-[acyl-carrier-protein] reductase (NADH) (n-C16:0) (EAR160x), EC 1.3.1.9
   H+ + Nicotinamide adenine dinucleotide - reduced + Trans-Hexadec-2-enoyl-[acyl-carrier protein] → Nicotinamide adenine dinucleotide + Palmitoyl-ACP (n-C16:0ACP)  (cytosol)
   Genes: WP_019218227.1 or WP_026069331.1

28. 3-oxoacyl-[acyl-carrier-protein] synthase (n-C18:0) (3OAS180), EC 2.3.1.41
   H+ + Malonyl-[acyl-carrier protein] + Palmitoyl-ACP (n-C16:0ACP) → 3-Oxooctadecanoyl-[acyl-carrier protein] + Acyl carrier protein + CO2  (cytosol)
   Genes: WP_019216952.1 or WP_019217887.1

29. 3-oxoacyl-[acyl-carrier-protein] reductase (n-C18:0) (3OAR180), EC 1.1.1.100
   3-Oxooctadecanoyl-[acyl-carrier protein] + H+ + Nicotinamide adenine dinucleotide phosphate - reduced ⇌ (R)-3-Hydroxyoctadecanoyl-[acyl-carrier protein] + Nicotinamide adenine dinucleotide phosphate  (cytosol)
   Genes: WP_019215612.1 or WP_026069257.1 or WP_026069427.1

30. 3-hydroxyacyl-[acyl-carrier-protein] dehydratase (n-C18:0) (3HAD180), EC 4.2.1.61
   (R)-3-Hydroxyoctadecanoyl-[acyl-carrier protein] → H2O + Trans-octadec-2-enoyl-[acyl-carrier protein]  (cytosol)
   Genes: WP_019217888.1

31. Enoyl-[acyl-carrier-protein] reductase (NADH) (n-C18:0) (EAR180x), EC 1.3.1.9
   H+ + Nicotinamide adenine dinucleotide - reduced + Trans-octadec-2-enoyl-[acyl-carrier protein] → Nicotinamide adenine dinucleotide + Octadecanoyl-ACP (n-C18:0ACP)  (cytosol)
   Genes: WP_019218227.1 or WP_026069331.1

32. Enoyl-[acyl-carrier-protein] reductase (NADPH) (n-C18:0) (EAR180y), EC 1.3.1.10
   H+ + Nicotinamide adenine dinucleotide phosphate - reduced + Trans-octadec-2-enoyl-[acyl-carrier protein] → Nicotinamide adenine dinucleotide phosphate + Octadecanoyl-ACP (n-C18:0ACP)  (cytosol)
   Genes: WP_019218227.1 or WP_026069331.1

33. Acyl-[acyl-carrier-protein] synthetase (n-C14:0) (AACPS1), EC 6.2.1.20
   Acyl carrier protein + ATP + Tetradecanoate (n-C14:0) → AMP + Myristoyl-ACP (n-C14:0ACP) + Diphosphate  (cytosol)
   Genes: WP_019216109.1 or (WP_019216109.1 and WP_019216951.1)

34. Acyl-[acyl-carrier-protein] synthetase  (n-C14:1) (AACPS2), EC 6.2.1.20
   Acyl carrier protein + ATP + Tetradecenoate (n-C14:1) → AMP + Diphosphate + Cis-tetradec-7-enoyl-[acyl-carrier protein] (n-C14:1)  (cytosol)
   Genes: WP_019216109.1 or (WP_019216109.1 and WP_019216951.1)

35. 3-oxoacyl-[acyl-carrier-protein] synthase (n-C16:1) (3OAS161), EC 2.3.1.41
   H+ + Malonyl-[acyl-carrier protein] + Cis-tetradec-7-enoyl-[acyl-carrier protein] (n-C14:1) → 3-oxo-cis-palm-9-eoyl-[acyl-carrier protein] + Acyl carrier protein + CO2  (cytosol)
   Genes: WP_019217887.1

36. 3-oxoacyl-[acyl-carrier-protein] reductase (n-C16:1) (3OAR161), EC 1.1.1.100
   3-oxo-cis-palm-9-eoyl-[acyl-carrier protein] + H+ + Nicotinamide adenine dinucleotide phosphate - reduced → (R)-3-hydroxy-cis-palm-9-eoyl-[acyl-carrier protein] + Nicotinamide adenine dinucleotide phosphate  (cytosol)
   Genes: WP_019215612.1 or WP_026069257.1 or WP_026069427.1

37. 3-hydroxyacyl-[acyl-carrier-protein] dehydratase (n-C16:1) (3HAD161), EC 4.2.1.61
   (R)-3-hydroxy-cis-palm-9-eoyl-[acyl-carrier protein] → H2O + Trans-3-cis-9-palmitoleoyl-[acyl-carrier protein]  (cytosol)
   Genes: WP_019217888.1

38. Enoyl-[acyl-carrier-protein] reductase (NADH) (n-C16:1) (EAR161x), EC 1.3.1.9
   H+ + Nicotinamide adenine dinucleotide - reduced + Trans-3-cis-9-palmitoleoyl-[acyl-carrier protein] → Cis-hexadec-9-enoyl-[acyl-carrier protein] (n-C16:1) + Nicotinamide adenine dinucleotide  (cytosol)
   Genes: WP_019218227.1 or WP_026069331.1

39. 3-oxoacyl-[acyl-carrier-protein] synthase (n-C18:1) (3OAS181), EC 2.3.1.179
   H+ + Cis-hexadec-9-enoyl-[acyl-carrier protein] (n-C16:1) + Malonyl-[acyl-carrier protein] → 3-oxo-cis-vacc-11-enoyl-[acyl-carrier protein] + Acyl carrier protein + CO2  (cytosol)
   Genes: WP_019216952.1 or WP_019217887.1

40. 3-oxoacyl-[acyl-carrier-protein] reductase (n-C18:1) (3OAR181), EC 1.1.1.100
   3-oxo-cis-vacc-11-enoyl-[acyl-carrier protein] + H+ + Nicotinamide adenine dinucleotide phosphate - reduced → (R)-3-hydroxy-cis-vacc-11-enoyl-[acyl-carrier protein] + Nicotinamide adenine dinucleotide phosphate  (cytosol)
   Genes: WP_019215612.1 or WP_026069257.1 or WP_026069427.1

41. 3-hydroxyacyl-[acyl-carrier-protein] dehydratase (n-C18:1) (3HAD181), EC 4.2.1.61
   (R)-3-hydroxy-cis-vacc-11-enoyl-[acyl-carrier protein] → H2O + Trans-3-cis-11-vacceoyl-[acyl-carrier protein]  (cytosol)
   Genes: WP_019217888.1

42. Enoyl-[acyl-carrier-protein] reductase (NADH) (n-C18:1) (EAR181x), EC 1.3.1.9
   H+ + Nicotinamide adenine dinucleotide - reduced + Trans-3-cis-11-vacceoyl-[acyl-carrier protein] → Nicotinamide adenine dinucleotide + Cis-octadec-11-enoyl-[acyl-carrier protein] (n-C18:1)  (cytosol)
   Genes: WP_019218227.1 or WP_026069331.1

43. Enoyl-[acyl-carrier-protein] reductase (NADPH) (n-C18:1) (EAR181y), EC 1.3.1.10
   H+ + Nicotinamide adenine dinucleotide phosphate - reduced + Trans-3-cis-11-vacceoyl-[acyl-carrier protein] → Nicotinamide adenine dinucleotide phosphate + Cis-octadec-11-enoyl-[acyl-carrier protein] (n-C18:1)  (cytosol)
   Genes: WP_019218227.1 or WP_026069331.1

44. Acyl-[acyl-carrier-protein] synthetase  (n-C16:0) (AACPS3), EC 6.2.1.20
   Acyl carrier protein + ATP + Hexadecanoate (n-C16:0) → AMP + Palmitoyl-ACP (n-C16:0ACP) + Diphosphate  (cytosol)
   Genes: WP_019216109.1 or (WP_019216109.1 and WP_019216951.1)

45. Acyl-[acyl-carrier-protein] synthetase  (n-C16:1) (AACPS4)
   Acyl carrier protein + ATP + Hexadecenoate (n-C16:1) → AMP + Cis-hexadec-9-enoyl-[acyl-carrier protein] (n-C16:1) + Diphosphate  (cytosol)
   Genes: WP_019216109.1 or (WP_019216109.1 and WP_019216951.1)

46. Acyl-[acyl-carrier-protein] synthetase  (n-C18:1) (AACPS5)
   Acyl carrier protein + ATP + Octadecenoate (n-C18:1) → AMP + Cis-octadec-11-enoyl-[acyl-carrier protein] (n-C18:1) + Diphosphate  (cytosol)
   Genes: WP_019216109.1 or (WP_019216109.1 and WP_019216951.1)

47. Acyl-[acyl-carrier-protein] synthetase  (n-C18:0) (AACPS6), EC 6.2.1.20
   Acyl carrier protein + ATP + Octadecanoate (n-C18:0) → AMP + Octadecanoyl-ACP (n-C18:0ACP) + Diphosphate  (cytosol)
   Genes: WP_019216109.1 or (WP_019216109.1 and WP_019216951.1)

48. Acyl-[acyl-carrier-protein] synthetase  (n-C12:0) (AACPS7), EC 6.2.1.
   Acyl carrier protein + ATP + Dodecanoate (n-C12:0) → AMP + Dodecanoyl-ACP (n-C12:0ACP) + Diphosphate  (cytosol)
   Genes: WP_019216109.1 or (WP_019216109.1 and WP_019216951.1)

49. Acyl-[acyl-carrier-protein] synthetase  (n-C10:0) (AACPS8), EC 6.2.1.20
   Acyl carrier protein + ATP + Decanoate (n-C10:0) → AMP + Decanoyl-ACP (n-C10:0ACP) + Diphosphate  (cytosol)
   Genes: WP_019216109.1 or (WP_019216109.1 and WP_019216951.1)

50. Fatty-acyl-ACP hydrolase (FA100ACPHi), EC 3.1.2.21
   Decanoyl-ACP (n-C10:0ACP) + H2O → Acyl carrier protein + Decanoate (n-C10:0) + H+  (cytosol)

51. Acyl-[acyl-carrier-protein] synthetase  (n-C8:0) (AACPS9), EC 6.2.1.
   Acyl carrier protein + ATP + Octanoate (n-C8:0) → AMP + Octanoyl-ACP (n-C8:0ACP) + Diphosphate  (cytosol)
   Genes: WP_019216109.1 or (WP_019216109.1 and WP_019216951.1)

52. Enoyl-[acyl-carrier-protein] reductase (NADPH) (n-C16:1) (EAR161y), EC 1.3.1.10
   H+ + Nicotinamide adenine dinucleotide phosphate - reduced + Trans-3-cis-9-palmitoleoyl-[acyl-carrier protein] → Cis-hexadec-9-enoyl-[acyl-carrier protein] (n-C16:1) + Nicotinamide adenine dinucleotide phosphate  (cytosol)
   Genes: WP_019218227.1 or WP_026069331.1

53. Enoyl-[acyl-carrier-protein] reductase (NADPH) (n-C16:0) (EAR160y), EC 1.3.1.10
   H+ + Nicotinamide adenine dinucleotide phosphate - reduced + Trans-Hexadec-2-enoyl-[acyl-carrier protein] → Nicotinamide adenine dinucleotide phosphate + Palmitoyl-ACP (n-C16:0ACP)  (cytosol)
   Genes: WP_019218227.1 or WP_026069331.1

54. Enoyl-[acyl-carrier-protein] reductase (NADPH) (n-C14:0) (EAR140y), EC 2.3.1.86
   H+ + Nicotinamide adenine dinucleotide phosphate - reduced + Trans-Tetradec-2-enoyl-[acyl-carrier protein] → Myristoyl-ACP (n-C14:0ACP) + Nicotinamide adenine dinucleotide phosphate  (cytosol)
   Genes: WP_019218227.1 or WP_026069331.1

55. Enoyl-[acyl-carrier-protein] reductase (NADPH) (n-C12:0) (EAR120y), EC 2.3.1.86
   H+ + Nicotinamide adenine dinucleotide phosphate - reduced + Trans-Dodec-2-enoyl-[acyl-carrier protein] → Dodecanoyl-ACP (n-C12:0ACP) + Nicotinamide adenine dinucleotide phosphate  (cytosol)
   Genes: WP_019218227.1 or WP_026069331.1

56. Enoyl-[acyl-carrier-protein] reductase (NADPH) (n-C10:0) (EAR100y), EC 2.3.1.86
   H+ + Nicotinamide adenine dinucleotide phosphate - reduced + Trans-Dec-2-enoyl-[acyl-carrier protein] → Decanoyl-ACP (n-C10:0ACP) + Nicotinamide adenine dinucleotide phosphate  (cytosol)
   Genes: WP_019218227.1 or WP_026069331.1

57. Trans-2-decenoyl-ACP isomerase (T2DECAI)
   Trans-Dec-2-enoyl-[acyl-carrier protein] ⇌ Cis-dec-3-enoyl-[acyl-carrier protein] (n-C10:1)  (cytosol)

58. 3-oxoacyl-[acyl-carrier-protein] synthase (n-C12:1) (3OAS121), EC 2.3.1.41
   Cis-dec-3-enoyl-[acyl-carrier protein] (n-C10:1) + H+ + Malonyl-[acyl-carrier protein] → 3-oxo-cis-dodec-5-enoyl-[acyl-carrier protein] + Acyl carrier protein + CO2  (cytosol)
   Genes: WP_019217887.1

59. 3-oxoacyl-[acyl-carrier-protein] reductase (n-C12:1) (3OAR121), EC 1.1.1.100
   3-oxo-cis-dodec-5-enoyl-[acyl-carrier protein] + H+ + Nicotinamide adenine dinucleotide phosphate - reduced → (R)-3-hydroxy-cis-dodec-5-enoyl-[acyl-carrier protein] + Nicotinamide adenine dinucleotide phosphate  (cytosol)
   Genes: WP_019215612.1 or WP_026069257.1 or WP_026069427.1

60. 3-hydroxyacyl-[acyl-carrier-protein] dehydratase (n-C12:1) (3HAD121), EC 4.2.1.61
   (R)-3-hydroxy-cis-dodec-5-enoyl-[acyl-carrier protein] → H2O + Trans-3-cis-5-dodecenoyl-[acyl-carrier protein]  (cytosol)
   Genes: WP_019217888.1

61. Enoyl-[acyl-carrier-protein] reductase (NADH) (n-C12:1) (EAR121x), EC 1.3.1.9
   H+ + Nicotinamide adenine dinucleotide - reduced + Trans-3-cis-5-dodecenoyl-[acyl-carrier protein] → Cis-dodec-5-enoyl-[acyl-carrier protein] (n-C12:1) + Nicotinamide adenine dinucleotide  (cytosol)
   Genes: WP_019218227.1 or WP_026069331.1

62. 3-oxoacyl-[acyl-carrier-protein] synthase (n-C14:1) (3OAS141), EC 2.3.1.41
   Cis-dodec-5-enoyl-[acyl-carrier protein] (n-C12:1) + H+ + Malonyl-[acyl-carrier protein] → 3-oxo-cis-myristol-7-eoyl-[acyl-carrier protein] + Acyl carrier protein + CO2  (cytosol)
   Genes: WP_019217887.1

63. 3-oxoacyl-[acyl-carrier-protein] reductase (n-C14:1) (3OAR141), EC 1.1.1.100
   3-oxo-cis-myristol-7-eoyl-[acyl-carrier protein] + H+ + Nicotinamide adenine dinucleotide phosphate - reduced → (R)-3-hydroxy-cis-myristol-7-eoyl-[acyl-carrier protein] + Nicotinamide adenine dinucleotide phosphate  (cytosol)
   Genes: WP_019215612.1 or WP_026069257.1 or WP_026069427.1

64. 3-hydroxyacyl-[acyl-carrier-protein] dehydratase (n-C14:1) (3HAD141), EC 4.2.1.61
   (R)-3-hydroxy-cis-myristol-7-eoyl-[acyl-carrier protein] → H2O + Trans-3-cis-7-myristoleoyl-[acyl-carrier protein]  (cytosol)
   Genes: WP_019217888.1

65. Enoyl-[acyl-carrier-protein] reductase (NADH) (n-C14:1) (EAR141x), EC 1.3.1.9
   H+ + Nicotinamide adenine dinucleotide - reduced + Trans-3-cis-7-myristoleoyl-[acyl-carrier protein] → Nicotinamide adenine dinucleotide + Cis-tetradec-7-enoyl-[acyl-carrier protein] (n-C14:1)  (cytosol)
   Genes: WP_019218227.1 or WP_026069331.1

66. Enoyl-[acyl-carrier-protein] reductase (NADPH) (n-C14:1) (EAR141y), EC 1.3.1.10
   H+ + Nicotinamide adenine dinucleotide phosphate - reduced + Trans-3-cis-7-myristoleoyl-[acyl-carrier protein] → Nicotinamide adenine dinucleotide phosphate + Cis-tetradec-7-enoyl-[acyl-carrier protein] (n-C14:1)  (cytosol)
   Genes: WP_019218227.1 or WP_026069331.1

67. Enoyl-[acyl-carrier-protein] reductase (NADPH) (n-C12:1) (EAR121y), EC 1.3.1.10
   H+ + Nicotinamide adenine dinucleotide phosphate - reduced + Trans-3-cis-5-dodecenoyl-[acyl-carrier protein] → Cis-dodec-5-enoyl-[acyl-carrier protein] (n-C12:1) + Nicotinamide adenine dinucleotide phosphate  (cytosol)
   Genes: WP_019218227.1 or WP_026069331.1

68. Enoyl-[acyl-carrier-protein] reductase (NADPH) (n-C8:0) (EAR80y), EC 2.3.1.86
   H+ + Nicotinamide adenine dinucleotide phosphate - reduced + Trans-Oct-2-enoyl-[acyl-carrier protein] → Nicotinamide adenine dinucleotide phosphate + Octanoyl-ACP (n-C8:0ACP)  (cytosol)
   Genes: WP_019218227.1 or WP_026069331.1

69. Enoyl-[acyl-carrier-protein] reductase (NADPH) (n-C6:0) (EAR60y), EC 2.3.1.86
   H+ + Nicotinamide adenine dinucleotide phosphate - reduced + Trans-Hex-2-enoyl-[acyl-carrier protein] → Hexanoyl-ACP (n-C6:0ACP) + Nicotinamide adenine dinucleotide phosphate  (cytosol)
   Genes: WP_019218227.1 or WP_026069331.1

70. Enoyl-[acyl-carrier-protein] reductase (NADPH) (n-C4:0) (EAR40y), EC 2.3.1.86
   But-2-enoyl-[acyl-carrier protein] + H+ + Nicotinamide adenine dinucleotide phosphate - reduced → Butyryl-ACP (n-C4:0ACP) + Nicotinamide adenine dinucleotide phosphate  (cytosol)
   Genes: WP_019218227.1 or WP_026069331.1

71. D-alanine-D-alanine ligase (reversible) (ALAALAr), EC 6.3.2.4
   2 D-Alanine + ATP ⇌ ADP + D-Alanyl-D-alanine + H+ + Phosphate  (cytosol)

72. UDP-N-acetylmuramoyl-L-alanyl-D-glutamyl-meso-2,6-diaminopimeloyl-D-alanyl-D-alanine synthetase (UGMDDS), EC 6.3.2.10
   D-Alanyl-D-alanine + ATP + UDP-N-acetylmuramoyl-L-alanyl-D-gamma-glutamyl-meso-2,6-diaminopimelate → ADP + H+ + Phosphate + UDP-N-acetylmuramoyl-L-alanyl-D-glutamyl-meso-2,6-diaminopimeloyl-D-alanyl-D-alanine  (cytosol)

73. Phospho-N-acetylmuramoyl-pentapeptide-transferase (meso-2,6-diaminopimelate) (PAPPT3), EC 2.7.8.13
   Undecaprenyl phosphate + UDP-N-acetylmuramoyl-L-alanyl-D-glutamyl-meso-2,6-diaminopimeloyl-D-alanyl-D-alanine → Undecaprenyl-diphospho-N-acetylmuramoyl-L-alanyl-D-glutamyl-meso-2,6-diaminopimeloyl-D-alanyl-D-alanine + UMP  (cytosol)
   Genes: WP_026069174.1

74. UDP-N-acetylglucosamine-N-acetylmuramyl-(pentapeptide)pyrophosphoryl-undecaprenol N-acetylglucosamine transferase (UAGPT3), EC 2.4.1.227
   UDP-N-acetyl-D-glucosamine + Undecaprenyl-diphospho-N-acetylmuramoyl-L-alanyl-D-glutamyl-meso-2,6-diaminopimeloyl-D-alanyl-D-alanine → H+ + Undecaprenyl-diphospho-N-acetylmuramoyl-(N-acetylglucosamine)-L-ala-D-glu-meso-2,6-diaminopimeloyl-D-ala-D-ala + UDP  (cytosol)

75. PBP substrate translocator (UAAGMDt)
   Undecaprenyl-diphospho-N-acetylmuramoyl-(N-acetylglucosamine)-L-ala-D-glu-meso-2,6-diaminopimeloyl-D-ala-D-ala [cytosol] ⇌ Undecaprenyl-diphospho-N-acetylmuramoyl-(N-acetylglucosamine)-L-ala-D-glu-meso-2,6-diaminopimeloyl-D-ala-D-ala [extracellular space]

76. Fatty-acid-CoA thioesterase (octanoate) (FACOAE80)
   H2O + Octanoyl-CoA (n-C8:0CoA) → Coenzyme A + H+ + Octanoate (n-C8:0)  (cytosol)

77. Fatty-acid-CoA ligase (tetradecanoate transport via vectoral Co-A coupling) (FACOAL140t2pp)
   ATP [cytosol] + Coenzyme A [cytosol] + H+ [periplasm] + Tetradecanoate (n-C14:0) [periplasm] → AMP [cytosol] + H+ [cytosol] + Diphosphate [cytosol] + Tetradecanoyl-CoA (n-C14:0CoA) [cytosol]

78. Fatty-acid-CoA ligase (tetradecenoate transport via vectoral Co-A coupling) (FACOAL141t2pp)
   ATP [cytosol] + Coenzyme A [cytosol] + H+ [periplasm] + Tetradecenoate (n-C14:1) [periplasm] → AMP [cytosol] + H+ [cytosol] + Diphosphate [cytosol] + Tetradecenoyl-CoA (n-C14:1CoA) [cytosol]

79. Fatty-acid-CoA ligase (hexadecenoate transport via vectoral Co-A coupling) (FACOAL161t2pp)
   ATP [cytosol] + Coenzyme A [cytosol] + H+ [periplasm] + Hexadecenoate (n-C16:1) [periplasm] → AMP [cytosol] + H+ [cytosol] + Hexadecenoyl-CoA (n-C16:1CoA) [cytosol] + Diphosphate [cytosol]

80. Glucosamine-1-phosphate N-acetyltransferase (G1PACT), EC 2.3.1.157
   Acetyl-CoA + D-Glucosamine 1-phosphate → N-Acetyl-D-glucosamine 1-phosphate + Coenzyme A + H+  (cytosol)
   Genes: WP_019215971.1

81. UDP-N-acetylglucosamine diphosphorylase (UAGDP), EC 2.7.7.23
   N-Acetyl-D-glucosamine 1-phosphate + H+ + UTP → Diphosphate + UDP-N-acetyl-D-glucosamine  (cytosol)
   Genes: WP_019215971.1

82. UDP-N-acetylglucosamine 1-carboxyvinyltransferase (UAGCVT), EC 2.5.1.7
   Phosphoenolpyruvate + UDP-N-acetyl-D-glucosamine → Phosphate + UDP-N-acetyl-3-O-(1-carboxyvinyl)-D-glucosamine  (cytosol)

83. UDP-N-acetylenolpyruvoylglucosamine reductase (UAPGR), EC 1.3.1.98
   H+ + Nicotinamide adenine dinucleotide phosphate - reduced + UDP-N-acetyl-3-O-(1-carboxyvinyl)-D-glucosamine → Nicotinamide adenine dinucleotide phosphate + UDP-N-acetylmuramate  (cytosol)
   Genes: WP_026069173.1

84. UDP-N-acetylmuramoyl-L-alanine synthetase (UAMAS), EC 6.3.2.8
   L-Alanine + ATP + UDP-N-acetylmuramate → ADP + H+ + Phosphate + UDP-N-acetylmuramoyl-L-alanine  (cytosol)
   Genes: WP_019215267.1

85. UDP-N-acetylmuramoyl-L-alanyl-D-glutamate synthetase (UAMAGS), EC 6.3.2.9
   ATP + D-Glutamate + UDP-N-acetylmuramoyl-L-alanine → ADP + H+ + Phosphate + UDP-N-acetylmuramoyl-L-alanyl-D-glutamate  (cytosol)

86. UDP-N-acetylmuramoyl-L-alanyl-D-glutamyl-meso-2,6-diaminopimelate synthetase (UAAGDS), EC 6.3.2.13
   Meso-2,6-Diaminoheptanedioate + ATP + UDP-N-acetylmuramoyl-L-alanyl-D-glutamate → ADP + H+ + Phosphate + UDP-N-acetylmuramoyl-L-alanyl-D-gamma-glutamyl-meso-2,6-diaminopimelate  (cytosol)

87. UTP-glucose-1-phosphate uridylyltransferase (irreversible) (GALUi), EC 2.7.7.9
   D-Glucose 1-phosphate + H+ + UTP → Diphosphate + UDPglucose  (cytosol)
   Genes: WP_040916578.1

88. UDPglucose 6-dehydrogenase (UDPGD), EC 1.1.1.22
   H2O + 2 Nicotinamide adenine dinucleotide + UDPglucose → 3 H+ + 2 Nicotinamide adenine dinucleotide - reduced + UDP-D-glucuronate  (cytosol)
   Genes: WP_051131828.1 or WP_083852090.1

89. Glutamine-fructose-6-phosphate transaminase (GF6PTA), EC 2.6.1.16
   D-Fructose 6-phosphate + L-Glutamine → D-Glucosamine 6-phosphate + L-Glutamate  (cytosol)
   Genes: WP_019215854.1

90. Phosphoglucosamine mutase (PGAMT), EC 5.4.2.10
   D-Glucosamine 1-phosphate ⇌ D-Glucosamine 6-phosphate  (cytosol)

91. Myo-inositol 1-phosphatase (MI1PP), EC 3.1.3.25
   H2O + 1D-myo-Inositol 1-phosphate → Myo-Inositol + Phosphate  (cytosol)
   Genes: WP_026069500.1

92. Undecaprenyl-diphosphatase (UDCPDP)
   H2O + Undecaprenyl diphosphate → H+ + Phosphate + Undecaprenyl phosphate  (cytosol)

93. GDP-mannose phyrophosphatase (GDPMNP), EC 3.6.1.21
   GDP-D-mannose + H2O → GMP + 2 H+ + D-Mannose 1-phosphate  (cytosol)

94. Mannose-1-phosphate guanylyltransferase (GDP) (MAN1PT2), EC 2.7.7.22
   GDP + H+ + D-Mannose 1-phosphate → GDP-D-mannose + Phosphate  (cytosol)
   Genes: WP_019215971.1 or WP_019217561.1